Organism: Amborella trichopoda
Source: MapMan bin assignment (PLAZA 5.0)

Genes assigned to this bin (13):
ATR0787G008, ATR0796G031, ATR0980G004, ATR0705G043, ATR0083G052, ATR0144G018, ATR0083G039, ATR0807G082, ATR0706G048, ATR0580G272, ATR0665G659, ATR0665G616, ATR0315G047

MapMan bin: Phytohormone action > auxin > perception and signal transduction > transcriptional repressor (IAA/AUX)
Identifier: 11.2.2.2
Parent bin: Phytohormone action > auxin > perception and signal transduction
